Pathway: O-Antigen repeat unit biosynthesis - Mycolicibacterium vaccae
KEGG pathway mvq00542
Organism: Mycolicibacterium vaccae (Prokaryotes > Bacteria > Actinomycetota > Mycolicibacterium)
Derived from the reference map by orthology, which does not show that the pathway is active here.
Class: Metabolism > Glycan biosynthesis and metabolism

[Genes]
- MYVA_4153: UDP-phosphate alpha-N-acetylglucosaminyl 1-phosphate transferase [K02851; EC 2.7.8.33, 2.7.8.35]
